Phytic acid biosynthesis

Organism: Humulus lupulus
Source: Plant Reactome R-HLH-9640027; GO: myo-inositol hexakisphosphate biosynthetic process (GO:0010264)

Inferred computationally, by protein orthology, from the curated rice pathway; names of forms and residue numbers follow that pathway's proteins.

Part of: Secondary metabolism
Child pathways:
- Phytic acid biosynthesis (lipid-independent)

Participating genes (sub-pathways included) (9): HUMLU_hap_000156F_019.g13.t1, HUMLU_hap_001763F.g5.t1, HUMLU_hap_003638F_003.g1.t1, HUMLU_hap_005054F_008.g1.t1, HUMLU_hap_005096F.g7.t1, HUMLU_hap_005642F.g7.t1, HUMLU_hap_007155F.g2.t1, HUMLU_hap_007195F.g1.t2, HUMLU_hap_008022F.g4.t2